Organism: Acholeplasma brassicae. Proteins placed by automatic annotation (unreviewed entries).

Member: ribonucleoside-diphosphate reductase (EC 1.17.4.1). Genes: nrdB (BN85316640, U4KQE8)
  a 2'-deoxyribonucleoside 5'-diphosphate + [thioredoxin]-disulfide + H2O = a ribonucleoside 5'-diphosphate + [thioredoxin]-dithiol [RHEA:23252]

Pathway: DNA replication (genetic information processing) in Acholeplasma brassicae.
